EMBL GEMs Ensifer aridi TW10: Methionine Metabolism
Organism: Ensifer aridi TW10
20 reactions and 21 genes.
The model file names no subsystems; reactions are grouped by the subsystem or pathway that their identifiers have in BiGG, VMH, KEGG or MetaCyc, so a group may be only a fragment of its pathway.

1. Homoserine O trans acetylase, EC 2.3.1.31
   Acetyl-CoA + L-Homoserine <=> CoA + O Acetyl L homoserine  (cytosol)
   Genes: WP_026612534.1 or WP_026615100.1 or WP_026615409.1

2. O acetylhomoserine  thiol  lyase, EC 2.5.1.49
   Hydrogen sulfide + O Acetyl L homoserine => Acetate + H+ + L-Homocysteine  (cytosol)
   Genes: WP_026612534.1

3. Adenosylhomocysteinase, EC 3.3.1.1
   S-Adenosyl-L-homocysteine + H2O <=> Adenosine + L-Homocysteine  (cytosol)
   Genes: WP_026615254.1

4. Homocysteine S-methyltransferase, EC 2.1.1.10
   S-Adenosyl-L-methionine + L-Homocysteine => S-Adenosyl-L-homocysteine + H+ + L-Methionine  (cytosol)
   Genes: WP_026612784.1

5. S-adenosylhomocysteine nucleosidase, EC 3.2.2.9
   S-Adenosyl-L-homocysteine + H2O => Adenine + S-Ribosyl-L-homocysteine  (cytosol)
   Genes: WP_026613552.1

6. Methionine adenosyltransferase, EC 2.5.1.6
   ATP + H2O + L-Methionine => S-Adenosyl-L-methionine + Phosphate + Diphosphate  (cytosol)
   Genes: WP_026613446.1

7. Methionine g lyase, EC 4.4.1.11
   H2O + L-Methionine => 2-Oxobutanoate + Ammonium + Methanethiol  (cytosol)
   Genes: WP_026617882.1

8. Methionine oxidation (spontaneous)
   Hydrogen peroxide + L-Methionine => H2O + L-Methionine Sulfoxide  (cytosol)
   Genes: none (spontaneous)

9. L-methionine-S-oxide reductase, EC 1.8.4.14
   L-Methionine Sulfoxide + Reduced thioredoxin => H2O + L-Methionine + Oxidized thioredoxin  (cytosol)
   Genes: WP_026613111.1 or WP_026613112.1 or (WP_026615260.1 and WP_026616754.1)

10. Methionine oxidation 2 (spontaneous)
   Hydrogen peroxide + L-Methionine => H2O + L-methionine-R-sulfoxide  (cytosol)
   Genes: none (spontaneous)

11. L-methionine-R-sulfoxide reductase, EC 1.8.4.14
   L-methionine-R-sulfoxide + Reduced thioredoxin => H2O + L-Methionine + Oxidized thioredoxin  (cytosol)
   Genes: WP_026613111.1

12. Methionine synthase, EC 2.1.1.13
   5-Methyltetrahydrofolate + L-Homocysteine => H+ + L-Methionine + 5,6,7,8-Tetrahydrofolate  (cytosol)
   Genes: WP_026613722.1 or WP_026613736.1 or WP_026615574.1 or WP_026616026.1

13. METS, EC 2.1.1.13
   5-Methyltetrahydrofolate + L-Homocysteine => L-Methionine + 5,6,7,8-Tetrahydrofolate  (cytosol)
   Genes: WP_026615574.1 or WP_026616026.1

14. Metb1, EC 2.5.1.48
   L-Cysteine + O Acetyl L homoserine => Acetate + L-Cystathionine + H+  (cytosol)
   Genes: WP_026618153.1

15. Cystathionine g lyase, EC 4.4.1.1
   L-Cystathionine + H2O => 2-Oxobutanoate + L-Cysteine + Ammonium  (cytosol)
   Genes: WP_026617252.1 or WP_026617882.1

16. O-succinylhomoserine lyase (L-cysteine), EC 2.5.1.48
   L-Cysteine + O-Succinyl-L-homoserine => L-Cystathionine + H+ + Succinate  (cytosol)
   Genes: WP_026612534.1 or WP_026617252.1 or WP_026618153.1 or (WP_026613333.1 and WP_026617252.1)

17. Cystathionine b-lyase, EC 4.4.1.8
   L-Cystathionine + H2O => L-Homocysteine + Ammonium + Pyruvate  (cytosol)
   Genes: WP_026612534.1 or WP_026614283.1 or WP_051440613.1

18. Homoserine O-succinyltransferase, EC 2.3.1.46
   L-Homoserine + Succinyl-CoA => CoA + O-Succinyl-L-homoserine  (cytosol)
   Genes: WP_026615409.1

19. O-succinylhomoserine lyase (H2S), EC 2.5.1.48
   Hydrogen sulfide + O-Succinyl-L-homoserine => H+ + L-Homocysteine + Succinate  (cytosol)
   Genes: WP_026612534.1 or WP_026617252.1 or WP_026618153.1

20. O succinylhomoserine lyase  elimination   reversible, EC 4.2.99.9
   H2O + O-Succinyl-L-homoserine => 2-Oxobutanoate + H+ + Ammonium + Succinate  (cytosol)
   Genes: WP_026617252.1 or WP_026618153.1 or (WP_026613333.1 and WP_026617252.1)